# Protein modification > phosphorylation > bifunctional cGMP-dependent protein kinase and phosphatase (PKG)

Organism: Medicago truncatula
Source: MapMan bin assignment (PLAZA 5.0)

Genes assigned to this bin (1):
- Medtr6g087000

Identifier: 18.4.23
Parent bin: Protein modification > phosphorylation
